# Mycolic acid biosynthesis - Qipengyuania psychrotolerans
KEGG pathway qps00074
Organism: Qipengyuania psychrotolerans (Prokaryotes > Bacteria > Alphaproteobacteria > Qipengyuania)
Derived from the reference map by orthology, which does not show that the pathway is active here.
Class: Metabolism > Lipid metabolism

Mycolic acids are alpha-alkyl, beta-hydroxy long-chain fatty acids, which are essential components of the cell walls of mycobacteria and related bacteria such as Nocardia and Rhodococcus. The structures of mycolic acids are composed of a meromycolic chain and an alpha-branch. Functional groups and carbon chain lengths vary depending on the genus, species and strain levels of bacteria. Corynebacteria also synthesize mycolic acids, called corynomycolic acids, which are shorter and less modified than mycobacterial mycolic acids. In mycobacteria, the biosynthetic pathway starts with de novo synthesis and elongation of fatty acids by FAS I and FAS II, respectively. FAS II products undergo further elongation, desaturation and modification to produce meromycolic acids, while carboxylation of very-long-chain acyl-CoA further elongated by FAS I yields carboxyacyl-CoA (alpha-branch). Mycolic beta-ketoester formed by condensation of the activated meromycolic chain and the carboxylated acyl chain, upon reduction, leads to the mature mycolate, TMM (trehalose monomycolate). Mycolyltransferase (Ag85) then catalyzes the transfer of a mycolate from TMM to the cell wall arabinogalactan and to other TMMs to form mAGP and TDM (trehalose dimycolate), respectively.

Reactions
Malonyl-CoA + Acyl-carrier protein => Malonyl-[acyl-carrier protein]. Malonyl-CoA + Acyl-carrier protein <=> CoA + Malonyl-[acyl-carrier protein] (R01626, EC 2.3.1.39). Catalysed by [acyl-carrier-protein] S-malonyltransferase: fabD (K3166_05205).
Apo-[acyl-carrier protein] => Acyl-carrier protein. CoA + Apo-[acyl-carrier protein] <=> Adenosine 3',5'-bisphosphate + Acyl-carrier protein (R01625, EC 2.7.8.7). Catalysed by holo-[acyl-carrier protein] synthase: acpS (K3166_03655).

Other genes on the map
K3166_00335: acyl carrier protein [K02078]
K3166_01550: acyl carrier protein [K02078]
K3166_07850: acyl carrier protein [K02078]
